Path2Models BMID000000142025: beta-Alanine metabolism
Organism: Collimonas fungivorans (strain Ter331)
12 reactions and 24 genes.
The model assigns no subsystems; reactions are grouped by the KEGG pathway of their KEGG reaction, so a group may be only a fragment of its pathway. Arrows are two-way because the pipeline did not curate directions.

- H(+) + propionyl-CoA(4-) + FAD <-> H(+) + FADH2 + acryloyl-CoA(4-) in the intracellular. Propanoyl-CoA:(acceptor) 2,3-oxidoreductase (EC 1.3.8.7, 1.3.99.3), encoded by CFU_1206.
- H2O + acryloyl-CoA(4-) <-> 3-hydroxypropanoyl-CoA(4-) in the intracellular. 3-Hydroxypropionyl-CoA hydro-lyase (EC 4.2.1.116, 4.2.1.17), encoded by CFU_0708 or CFU_1211 or CFU_2001 or MetaCyc_GJNH_709_MONOMER.
- H(+) + CoA + 3-hydroxypropanoate <-> 3-hydroxypropanoyl-CoA(4-) + H2O in the intracellular. R03158 (EC 3.1.2.4), no gene assigned.
- H(+) + diphosphate(3-) + AMP + (R)-pantothenate <-> beta-alanine zwitterion + ATP + (R)-pantoate in the intracellular. (R)-Pantoate:beta-alanine ligase (AMP-forming) (EC 6.3.2.1), encoded by CFU_3484 or MetaCyc_GJNH_3513_MONOMER.
- 3-oxopropanoate + L-alanine zwitterion <-> beta-alanine zwitterion + pyruvate in the intracellular. L-Alanine:3-oxopropanoate aminotransferase (EC 2.6.1.18), encoded by CFU_0091 or CFU_3439 or CFU_4383 or MetaCyc_GJNH_90_MONOMER or MetaCyc_GJNH_3465_MONOMER.
- 3-oxopropanoate + L-glutamate <-> beta-alanine zwitterion + 2-oxoglutarate in the intracellular. beta-alanine:2-oxoglutarate aminotransferase (EC 2.6.1.19, 2.6.1.55), encoded by CFU_4383 or CFU_0091 or CFU_3439 or MetaCyc_GJNH_4426_MONOMER.
- H(+) + L-aspartate(1-) <-> CO(2) + beta-alanine zwitterion in the intracellular. L-aspartate 1-carboxy-lyase (beta-alanine-forming) (EC 4.1.1.11, 4.1.1.15), encoded by CFU_3634 or MetaCyc_GJNH_3664_MONOMER.
- H2O + 3-ammoniopropanal + NAD(+) <-> 2 H(+) + NADH(2-) + beta-alanine zwitterion in the intracellular. 3-aminopropanal:NAD+ oxidoreductase (EC 1.2.1.-, 1.2.1.19, 1.2.1.3, 1.2.1.5, 1.2.1.8), encoded by CFU_1655 or CFU_2195 or CFU_2272 or CFU_3809.
- H2O + 4-ammoniobutanal + NAD(+) <-> 2 H(+) + NADH(2-) + 4-aminobutanoate in the intracellular. 4-aminobutanal:NAD+ 1-oxidoreductase (EC 1.2.1.-, 1.2.1.19, 1.2.1.3), encoded by CFU_1655 or CFU_2195 or CFU_2272 or CFU_3809.
- CoA + 3-oxopropanoate + NAD(+) <-> NADH(2-) + CO(2) + acetyl-CoA(4-) in the intracellular. 3-Oxopropanoate:NAD+ oxidoreductase (decarboxylating, CoA-acetylating) (EC 1.2.1.-, 1.2.1.18, 1.2.1.27), encoded by CFU_0089 or CFU_2772 or CFU_4413 or MetaCyc_GJNH_89_MONOMER.
- CO(2) + acetyl-CoA(4-) + NADPH <-> CoA + 3-oxopropanoate + NADP(+) in the intracellular. 3-Oxopropanoate:NADP+ oxidoreductase (decarboxylating, CoA-acetylating) (EC 1.2.1.-, 1.2.1.18), encoded by CFU_0089 or CFU_2772 or CFU_4413.
- H(+) + NADH(2-) + 3-oxopropanoate <-> NAD(+) + 3-hydroxypropanoate in the intracellular. 3-hydroxypropanoate:NAD+ oxidoreductase (EC 1.1.1.59), encoded by MetaCyc_GJNH_4455_MONOMER.